Starch biosynthesis

Organism: Triticum turgidum
Source: Plant Reactome R-TTU-1119477; GO: starch biosynthetic process (GO:0019252)

Inferred computationally, by protein orthology, from the curated rice pathway; names of forms and residue numbers follow that pathway's proteins.

Parent pathway: Carbohydrate metabolism; Regulatory network of nutrient accumulation; Root gravitropism

Steps, following the curated links (steps without a link are placed after those that make their inputs):

Reaction 1: Glucose-6-phosphate isomerase
Reaction: Fru(6)P -> G6P
Takes place in: cytosol
Where:
  Fru(6)P = beta-D-fructofuranose 6-phosphate(2-)
  G6P = alpha-D-glucose 6-phosphate(2-)

Reaction 2: Glucose-6-phosphate/phosphate transport
Reaction: G6P [cytosol] -> G6P [amyloplast]
Catalyst: OsGPT [amyloplast], glucose-6-phosphate transmembrane transporter activity
Where:
  OsGPT = any of Homologues of OsGPT1, Homologues of OsGPT2
  Homologues of OsGPT1 = any of TRITD7Bv1G095380, TRITD7Av1G132020
  Homologues of OsGPT2 = any of TRITD2Av1G086750, TRITD2Bv1G091850

Reaction 3: Phosphoglucomutase
Reaction: G6P -> G1P
Takes place in: cytosol
Catalyst: Homologues of phosphoglucomutase, phosphoglucomutase activity (EC 5.4.2.2)
Where:
  G1P = alpha-D-glucose 1-phosphate(2-)
  Homologues of phosphoglucomutase = any of TRITD4Bv1G013910, TRITD4Av1G192620
Follows, from another pathway: UTP--glucose-1-phosphate uridylyltransferase (in Galactose degradation II)
Followed by: step 4, step 6
Leads on, in another pathway, to: UTP--glucose-1-phosphate uridylyltransferase (in Galactose degradation II); alpha-D-glucose 6-phosphate <=> fructose-6-phosphate [cytosol] (in Cytosolic glycolysis); UTP--glucose-1-phosphate uridylyltransferase (in Sucrose biosynthesis)

Reaction 4: ADP-glucose pyrophosphorylase (AGPase)
Reaction: G1P + H+ + ATP -> ADP-D-glucose + PPi
Takes place in: cytosol
Catalyst: AGPase-cytosolic, glucose-1-phosphate adenylyltransferase activity (EC 2.7.7.27)
Where:
  ADP-D-glucose = ADP alpha-D-glucoside
  AGPase-cytosolic = complex of 2 Ghost homologue of AGPL2, 2 Homologues of AGPS2
  Homologues of AGPS2 = any of TRITD7Av1G131980, TRITD7Bv1G093200

Reaction 5: Transport of ADP-glucose
Reaction: ADP-D-glucose [cytosol] -> ADP-alpha-D-glucose [amyloplast]
Where:
  ADP-alpha-D-glucose = ADP alpha-D-glucoside

Reaction 6: Glucose-1-phosphate adenylyltransferase (amyloplast)
Reaction: G1P + ATP + H+ -> PPi + ADP-alpha-D-glucose
Takes place in: amyloplast
Catalyst: AGPase-amyloplast-located, glucose-1-phosphate adenylyltransferase activity (EC 2.7.7.27)
Where:
  AGPase-amyloplast-located = complex of 2 Homologues of AGPS1, 2 AGPL
  Homologues of AGPS1 = any of TRITD5Av1G130230, TRITD5Bv1G109080
  AGPL = any of Homologues of AGPL1, Homologues of AGPL3
  Homologues of AGPL1 = any of TRITD5Av1G230810, TRITD5Bv1G230020
  Homologues of AGPL3 = any of TRITD1Av1G222050, TRITD1Bv1G219480

Reaction 7: Starch synthase (amyloplast)
Reaction: ADP-alpha-D-glucose + (1,4-alpha-glycosyl)n -> (1,4-alpha-glycosyl)n + ADP + H+
Takes place in: amyloplast
Catalyst: soluble Starch Synthase (SSs), alpha-1,4-glucan glucosyltransferase (ADP-glucose donor) activity (EC 2.4.1.21)
Negative regulators: TRITD3Av1G221390
Where:
  (1,4-alpha-glycosyl)n = (1->4)-alpha-D-glucan
  soluble Starch Synthase (SSs) = any of Homologues of soluble Starch Synthase (SSIII-1), Homologues of soluble Starch Synthase (SSII-1), Homologues of soluble Starch Synthase (SSIVb/SSIV-2), Homologues of soluble Starch Synthase I (SS1), Homologues of soluble Starch Synthase (SSIIIA/SSIII-2), Homologues of soluble Starch Synthase (SSII-3/SSIIa), Homologues of soluble Starch Synthase (SSII-2/SSIIb)
  Homologues of soluble Starch Synthase (SSIII-1) = any of TRITD2Av1G261450, TRITD2Bv1G224370
  Homologues of soluble Starch Synthase (SSII-1) = any of TRITD1Av1G080190, TRITD1Bv1G086030
  Homologues of soluble Starch Synthase (SSIVb/SSIV-2) = any of TRITD1Bv1G193680, TRITD1Av1G202430
  Homologues of soluble Starch Synthase I (SS1) = any of TRITD7Av1G035470, TRITD7Bv1G005840
  Homologues of soluble Starch Synthase (SSIIIA/SSIII-2) = any of soluble Starch Synthase (SSIIIA/SSIII-2) (TRITD1Bv1G048610), soluble Starch Synthase (SSIIIA/SSIII-2) (TRITD1Av1G036690)
  Homologues of soluble Starch Synthase (SSII-3/SSIIa) = any of soluble Starch Synthase (SSII-3/SSIIa) (TRITD7Bv1G038900), soluble Starch Synthase (SSII-3/SSIIa) (TRITD7Av1G061960)
  Homologues of soluble Starch Synthase (SSII-2/SSIIb) = any of soluble Starch Synthase (SSII-2/SSIIb) (TRITD6Bv1G179480), soluble Starch Synthase (SSII-2/SSIIb) (TRITD6Av1G189220)
Followed by: step 8

Reaction 8: Amylopectin formation is catalyzed by the starch branching enzyme (SBE), starch de-branching (DBE) enzymes/Isoamylase (ISA), and pullulanase.
Reaction: (1,4-alpha-glycosyl)n -> amylopectin
Takes place in: amyloplast
Catalyst: SBE and DBE enzymes, 1,4-alpha-glucan branching enzyme activity (EC 2.4.1.18)
Where:
  SBE and DBE enzymes = any of Homologues of 1,4-alpha-glucan-branching enzyme (SBE3), Homologues of 1,4-alpha-glucan-branching enzyme (OsBE1), Homologues of SBE1, Homologues of ISA1, Homologues of ISA2, Homologues of OsPUL
  Homologues of 1,4-alpha-glucan-branching enzyme (SBE3) = any of TRITD2Bv1G155490, TRITD2Av1G189770
  Homologues of 1,4-alpha-glucan-branching enzyme (OsBE1) = any of TRITD7Bv1G140320, TRITD7Av1G179440
  Homologues of SBE1 = any of SBE1 (TRITD7Av1G275430), SBE1 (TRITD7Bv1G229260), SBE1 (TRITD7Bv1G229250), SBE1 (TRITD7Bv1G229280), SBE1 (TRITD7Av1G275440)
  Homologues of ISA1 = any of ISA1 (TRITD7Av1G095990), ISA1 (TRITD7Bv1G064650)
  Homologues of ISA2 = any of ISA2 (TRITD1Bv1G144610), ISA2 (TRITD1Av1G159000)
  Homologues of OsPUL = any of TRITD7Bv1G013060, TRITD7Av1G039520

Reaction 9: Amylose biosynthesis by Granule-Bound Starch Synthase (GBSS)
Reaction: ADP-alpha-D-glucose + (1,4-alpha-glycosyl)n -> amylose + ADP + H+
Takes place in: amyloplast
Catalyst: granule-bound Starch Synthase (GBSS), alpha-1,4-glucan glucosyltransferase (ADP-glucose donor) activity (EC 2.4.1.21)
Where:
  granule-bound Starch Synthase (GBSS) = any of Homologues of granule-bound starch synthase 1 (GBSSI, or Waxy), TRITD2Bv1G184590
  Homologues of granule-bound starch synthase 1 (GBSSI, or Waxy) = any of granule-bound starch synthase 1 (GBSSI, or Waxy) (TRITD7Av1G018110), granule-bound starch synthase 1 (GBSSI, or Waxy) (TRITD4Av1G243640)

Reaction 10: Phosphoglucomutase (plastid stroma)
Reaction: G6P -> G1P
Takes place in: amyloplast
Catalyst: phosphoglucomutase, phosphoglucomutase activity (EC 5.4.2.2)
Where:
  phosphoglucomutase = any of TRITD7Av1G179890, Homologues of phosphoglucomutase
Follows, from another pathway: UTP--glucose-1-phosphate uridylyltransferase (in Galactose degradation II)

Reaction 11: Transport of ADP from amyloplast to cytosol
Reaction: ADP [amyloplast] -> ADP [cytosol]
Catalyst: Homologues of OsBT1 [amyloplast], purine nucleotide-sugar transmembrane transporter activity
Where:
  Homologues of OsBT1 = any of TRITD6Av1G076230, TRITD6Bv1G086030

Participating genes (52): TRITD1Av1G036690, TRITD1Av1G080190, TRITD1Av1G159000, TRITD1Av1G202430, TRITD1Av1G222050, TRITD1Bv1G048610, TRITD1Bv1G086030, TRITD1Bv1G144610, TRITD1Bv1G193680, TRITD1Bv1G219480, TRITD2Av1G086750, TRITD2Av1G189770, TRITD2Av1G261450, TRITD2Bv1G091850, TRITD2Bv1G155490, TRITD2Bv1G184590, TRITD2Bv1G224370, TRITD3Av1G221390, TRITD4Av1G192620, TRITD4Av1G243640, TRITD4Bv1G013910, TRITD5Av1G056630, TRITD5Av1G130230, TRITD5Av1G230810, TRITD5Bv1G050940, TRITD5Bv1G109080, TRITD5Bv1G230020, TRITD6Av1G076230, TRITD6Av1G189220, TRITD6Bv1G086030, TRITD6Bv1G179480, TRITD7Av1G018110, TRITD7Av1G035470, TRITD7Av1G039520, TRITD7Av1G061960, TRITD7Av1G095990, TRITD7Av1G131980, TRITD7Av1G132020, TRITD7Av1G179440, TRITD7Av1G179890, TRITD7Av1G275430, TRITD7Av1G275440, TRITD7Bv1G005840, TRITD7Bv1G013060, TRITD7Bv1G038900, TRITD7Bv1G064650, TRITD7Bv1G093200, TRITD7Bv1G095380, TRITD7Bv1G140320, TRITD7Bv1G229250, TRITD7Bv1G229260, TRITD7Bv1G229280